EMBL GEMs Rhodopirellula maiorica SM1: Energy Metabolism
Organism: Rhodopirellula maiorica SM1
4 reactions and 3 genes.
The model file names no subsystems; reactions are grouped by the subsystem or pathway that their identifiers have in BiGG, VMH, KEGG or MetaCyc, so a group may be only a fragment of its pathway.

reaction | equation | compartment | EC | gene rule | PMID
FERIRDe: Quinon:iron(III) oxidoreductase | 2 Fe3+ [extracellular space] + Ubiquinol [cytosol] -> 2 Fe2+ [extracellular space] + 2 H+ [extracellular space] + Ubiquinone [cytosol] | several | - | - | -
FLNDPR2r: Flavodoxin : nadp reductase | 2 Flavodoxin reduced + H+ + NADH + 2 NADP+ <-> 2 Flavodoxin semi oxidized + NAD+ + 2 NADPH | cytosol | - | - | -
NADHDH: NADH dehydrogenase | 3 H+ [cytosol] + NADH [cytosol] + Ubiquinone [cytosol] -> NAD+ [cytosol] + 2 H+ [extracellular space] + Ubiquinol [cytosol] | several | - | WP_008690713.1 or WP_040770406.1 | -
SUCD3: Succinate dehydrogenase cytochrome b | FADH2 + Ubiquinone -> FAD + Ubiquinol | cytosol | - | WP_040766732.1 | -